AGORA2 Treponema socranskii subsp paredis ATCC 35535: NAD metabolism
Organism: Treponema socranskii subsp paredis ATCC 35535
14 reactions and 9 genes.

1. L-aspartate oxidase (ASPO1), EC 1.4.3.16
   L-aspartate + H2O + O2 → Hydrogen peroxide + Ammonium + Oxaloacetate  (cytosol)
   Genes: HMPREF1221_RS02315
   MetaNetX MNXR81763

2. L-aspartate oxidase (ASPO5), EC 1.4.3.16
   L-aspartate + Fumarate → H+ + Iminoaspartate + Succinate  (cytosol)

3. L-aspartate oxidase (ASPO6), EC 1.4.3.16
   L-aspartate + O2 → Hydrogen peroxide + H+ + Iminoaspartate  (cytosol)
   Genes: HMPREF1221_RS02315
   MetaNetX MNXR81767

4. NAD Kinase (NADK), EC 2.7.1.23
   ATP + NAD+ → ADP + H+ + NADP+  (cytosol)
   Genes: HMPREF1221_RS02000
   Rhea 18632; KEGG R00104; MetaNetX MNXR101882

5. NAD kinase (dTTP) (NADK2), EC 2.7.1.23
   dTTP + NAD+ → dTDP + H+ + NADP+  (cytosol)
   Genes: HMPREF1221_RS02000
   MetaNetX MNXR94325

6. Purine-Nucleoside Phosphorylase (PNP), EC 2.4.2.-, 2.4.2.1
   phosphate + N-Ribosylnicotinamide ⇌ H+ + Nicotinamide + alpha-D-Ribose 1-phosphate  (cytosol)
   Genes: HMPREF1221_RS01525 or HMPREF1221_RS00280
   KEGG R02294; MetaNetX MNXR103048

7. nicotinamidase (NNAM), EC 3.5.1.19
   H2O + Nicotinamide → Nicotinate + Ammonium  (cytosol)
   Genes: HMPREF1221_RS12915
   MetaNetX MNXR83458

8. NAPRTase (NAPRT), EC 2.4.2.11
   H+ + Nicotinate + 5-Phospho-alpha-D-ribose 1-diphosphate → Nicotinate D-ribonucleotide + Diphosphate  (cytosol)
   Genes: HMPREF1221_RS02975
   MetaNetX MNXR101910

9. Nicotinate-Nucleotide Adenylyltransferase (NNATr), EC 2.7.7.1, 2.7.7.18
   ATP + H+ + Nicotinate D-ribonucleotide → Deamino-NAD+ + Diphosphate  (cytosol)
   Genes: HMPREF1221_RS10740
   Rhea 22863; KEGG R03005; MetaNetX MNXR101978

10. NAD synthase (nh3) (NADS1), EC 6.3.1.5, 6.3.5.1
   ATP + Deamino-NAD+ + Ammonium → AMP + H+ + NAD+ + Diphosphate  (cytosol)
   Genes: HMPREF1221_RS03270
   Rhea 21191; KEGG R00189; MetaNetX MNXR101897

11. NAD Synthase (Glutamine-Hydrolysing) (NADS2), EC 6.3.5.1
   ATP + Deamino-NAD+ + L-glutamine + H2O → AMP + L-glutamate + H+ + NAD+ + Diphosphate  (cytosol)
   Genes: HMPREF1221_RS03270
   Rhea 24387; KEGG R00257; MetaNetX MNXR97678

12. Nicotinate-nucleotide dimethylbenzimidazole phosphoribosyltransferase (NNDMBRT), EC 2.4.2.21
   5,6-Dimethylbenzimidazole + Nicotinate D-ribonucleotide → N1-(5-Phospho-alpha-D-ribosyl)-5,6-dimethylbenzimidazole + H+ + Nicotinate  (cytosol)
   MetaNetX MNXR3837

13. nucleotide phosphatase (NP1_r), EC 2.4.2.1
   H+ + Nicotinate + alpha-D-Ribose 1-phosphate ⇌ Nicotinate D-ribonucleoside + phosphate  (cytosol)
   Genes: HMPREF1221_RS00280 or HMPREF1221_RS01525
   MetaNetX MNXR3856

14. Nicotinate D-Ribonucleotide Phosphohydrolase (NT5C), EC 3.1.3.-, 3.1.3.5
   H2O + Nicotinate D-ribonucleotide → Nicotinate D-ribonucleoside + phosphate  (cytosol)
   Genes: HMPREF1221_RS06095
   Rhea 30938; KEGG R03346; MetaNetX MNXR102027

Genes: HMPREF1221_RS02315, HMPREF1221_RS02000, HMPREF1221_RS03270, HMPREF1221_RS02975, HMPREF1221_RS12915, HMPREF1221_RS10740, HMPREF1221_RS00280, HMPREF1221_RS01525, HMPREF1221_RS06095